Oxidative phosphorylation in Cervus elaphus hippelaphus

Class: Energy metabolism. Proteins placed by automatic annotation (unreviewed entries).

Member: cytochrome-c oxidase (EC 7.1.1.9). Genes: COX1 (A0A172ITF7)
  4 Fe(II)-[cytochrome c] + O2 + 8 H(+)(in) = 4 Fe(III)-[cytochrome c] + 2 H2O + 4 H(+)(out) [RHEA:11436]
Member. Genes: Celaphus_00006126 (A0A212CTQ3)
  GTP + H2O = GDP + phosphate + H(+) [RHEA:19669]
Other members. Genes: Celaphus_00009822 (A0A212BZ78), Celaphus_00007852 (A0A212CAA1), Celaphus_00016408 (A0A212CE28), Celaphus_00008340 (A0A212CNR0), Celaphus_00015353 (A0A212CS11), Celaphus_00015495 (A0A212CS14), Celaphus_00004963 (A0A212CWJ1), Celaphus_00007138 (A0A212CYR0), Celaphus_00000240 (A0A212D8C1), Celaphus_00004017 (A0A212DEA3), Celaphus_00013343 (A0A212DH90)
